7-cyano-7-deazaguanine biosynthesis in Thalassospira profundimaris

Class: Purine metabolism. Proteins placed by automatic annotation (unreviewed entries).

Member: 6-carboxytetrahydropterin synthase (EC 4.1.2.50). Genes: TH30_13750 (A0A367WUB9), TH25_08625 (A0A367XDH6)
  7,8-dihydroneopterin 3'-triphosphate + H2O = 6-carboxy-5,6,7,8-tetrahydropterin + triphosphate + acetaldehyde + 2 H(+) [RHEA:27966]
Member: 7-carboxy-7-deazaguanine synthase (EC 4.3.99.3). Genes: queE (TH30_13745, A0A367WUC3), queE (TH25_08620, A0A367XDH7)
  6-carboxy-5,6,7,8-tetrahydropterin + H(+) = 7-carboxy-7-carbaguanine + NH4(+) [RHEA:27974]
Member: 7-cyano-7-deazaguanine synthase (EC 6.3.4.20). Genes: queC (TH30_13755, A0A367WUB8), queC (TH25_08630, A0A367XDQ2)
  7-carboxy-7-carbaguanine + NH4(+) + 2 ATP = 7-cyano-7-carbaguanine + 2 AMP + 2 diphosphate + 2 H(+) [RHEA:27982]
